Organism: Bifidobacterium italicum. Proteins placed by automatic annotation (unreviewed entries).

Member. Genes: B1400_1292 (A0A2A2EHF6)
  a CDP-1,2-diacyl-sn-glycerol + 1D-myo-inositol 3-phosphate = a 1,2-diacyl-sn-glycero-3-phospho-(1D-myo-inositol-3-phosphate) + CMP + H(+) [RHEA:60504]
  1,2-di-(9Z-octadecenoyl)-sn-glycero-3-cytidine-5'-diphosphate + 1D-myo-inositol 3-phosphate = 1,2-di-(9Z-octadecenoyl)-sn-glycero-3-phospho-(1D-myo-inositol-3-phosphate) + CMP + H(+) [RHEA:61216]

Pathway: phosphatidylinositol phosphate biosynthesis (phospholipid metabolism) in Bifidobacterium italicum.
